Carbohydrate-active enzymes of one genome, by CAZy family (locus or protein name [GenBank protein]).
Glycoside Hydrolases (GH) in 15 proteins; GlycosylTransferases (GT) in 38 proteins; Carbohydrate Esterases (CE) in 2 proteins; Carbohydrate-Binding Modules (CBM) in 4 proteins

GH3 (1): C4O87_05915 [AWW58020.1]
GH13 (1): C4O87_06270 (TreC) [AWW58083.1]
GH23 (3): C4O87_06055 [AWW58041.1]; C4O87_01630 [AWW57249.1]; C4O87_09535 [AWW58986.1]
GH32 (1): C4O87_07070 [AWW58228.1]
GH33 (2): C4O87_00590 [AWW57072.1]; C4O87_03340 [AWW57554.1]
GH77 (1): C4O87_02710 (MalQ) [AWW57441.1]
GH102 (1): C4O87_00995 [AWW57139.1]
GH103 (1): C4O87_02560 [AWW57413.1]
GHnc (2): C4O87_01280 [AWW57188.1]; C4O87_10140 (MltG) [AWW58782.1]
GT2 (6): C4O87_10835 [AWW58912.1]; C4O87_08465 [AWW58483.1]; C4O87_03950 [AWW58953.1]; C4O87_02550 [AWW57412.1]; C4O87_09460 [AWW58665.1]; C4O87_02555 [AWW58946.1]
GT2+GT2 (1): C4O87_03940 [AWW57656.1]
GT2+GT45 (1): C4O87_02070 [AWW58945.1]
GT4 (3): C4O87_00560 [AWW57066.1]; C4O87_00540 [AWW57063.1]; C4O87_10845 [AWW58914.1]
GT5 (1): C4O87_02730 [AWW57445.1]
GT8 (1): C4O87_10840 [AWW58913.1]
GT9 (5): C4O87_10815 [AWW58908.1]; C4O87_09385 [AWW58651.1]; C4O87_07090 (WaaF) [AWW58232.1]; C4O87_09440 [AWW58984.1]; C4O87_07095 [AWW58233.1]
GT19 (1): C4O87_06390 [AWW58967.1]
GT25 (3): C4O87_10820 [AWW58909.1]; C4O87_10830 [AWW58911.1]; C4O87_02540 [AWW57411.1]
GT28 (1): C4O87_05535 (MurG) [AWW57950.1]
GT30 (1): C4O87_09455 [AWW58664.1]
GT32 (1): C4O87_10920 [AWW58928.1]
GT35 (1): C4O87_02735 [AWW57446.1]
GT42 (1): C4O87_10685 [AWW58883.1]
GT51 (4): C4O87_01620 [AWW57247.1]; C4O87_10375 [AWW58827.1]; C4O87_03245 (PbpC) [AWW57536.1]; C4O87_02275 (MrcB) [AWW57367.1]
GT52 (1): C4O87_02535 [AWW57410.1]
GT80 (1): C4O87_05305 [AWW57905.1]
GT107+GT107 (1): C4O87_03930 [AWW57654.1]
GT119 (2): C4O87_06685 [AWW58155.1]; C4O87_05540 (FtsW) [AWW57951.1]
GT121 (1): C4O87_07000 (fragment) [AWW58972.1]
CE9 (1): C4O87_04505 [AWW57755.1]
CE11 (1): C4O87_05505 (LpxC) [AWW57944.1]
CBM48+GH13 (2): C4O87_02715 [AWW57442.1]; C4O87_02720 (GlgX) [AWW57443.1]
CBM50 (1): C4O87_06535 [AWW58129.1]
CBM50+CBM50 (1): C4O87_04660 [AWW57782.1]

Together, these records describe Pasteurella multocida 3361.